Cellular respiration > tricarboxylic acid cycle > succinyl-CoA ligase heterodimer
Chara braunii, MapMan bin assignment (PLAZA 5.0)

Identifier: 2.3.5
Parent bin: Cellular respiration > tricarboxylic acid cycle
Child terms with annotated genes: Cellular respiration > tricarboxylic acid cycle > succinyl-CoA ligase heterodimer > subunit alpha (1); Cellular respiration > tricarboxylic acid cycle > succinyl-CoA ligase heterodimer > subunit beta (1)

Cellular respiration > tricarboxylic acid cycle > succinyl-CoA ligase heterodimer > subunit alpha (1):
CBR_g3058

Cellular respiration > tricarboxylic acid cycle > succinyl-CoA ligase heterodimer > subunit beta (1):
CBR_g26489
